Organism: Dinothrombium tinctorium. Proteins placed by automatic annotation (unreviewed entries).

Member: very-long-chain (3R)-3-hydroxyacyl-CoA dehydratase (EC 4.2.1.134). Genes: B4U79_13725 (A0A3S3PDK1), B4U79_11491 (A0A3S3PQD4), B4U79_13401 (A0A3S3QQK6), B4U79_03611 (A0A3S3SDQ4), B4U79_10256 (A0A443QWV2), B4U79_13400 (A0A443RAW2)
  a very-long-chain (3R)-3-hydroxyacyl-CoA = a very-long-chain (2E)-enoyl-CoA + H2O [RHEA:45812]

Pathway: fatty acid biosynthesis (lipid metabolism) in Dinothrombium tinctorium.
